Siroheme biosynthesis in Sphingomonas paeninsulae

Class: Porphyrin-containing compound metabolism. Proteins placed by automatic annotation (unreviewed entries).

Sub-pathway: sirohydrochlorin from precorrin-2
Step 1 of 1: precorrin-2 dehydrogenase (EC 1.3.1.76). Genes: D3Y57_10600 (A0A494TLM7)
  precorrin-2 + NAD(+) = sirohydrochlorin + NADH + 2 H(+) [RHEA:15613]

Not placed at a step:
Other members. Genes: cobA (D3Y57_16645, A0A494TIT1)
